Pyridoxine 5'-phosphate biosynthesis in Roseibium hamelinense

Class: Cofactor biosynthesis. Proteins placed by automatic annotation (unreviewed entries).

Sub-pathway: pyridoxine 5'-phosphate from D-erythrose 4-phosphate
Step 4 of 5: 4-hydroxythreonine-4-phosphate dehydrogenase (EC 1.1.1.262). Genes: pdxA (JM93_00793, A0A562TJ19)
  4-(phosphooxy)-L-threonine + NAD(+) = 3-amino-2-oxopropyl phosphate + CO2 + NADH [RHEA:32275]
Step 5 of 5: pyridoxine 5'-phosphate synthase (EC 2.6.99.2). Genes: pdxJ (JM93_01244, A0A562T9M0)
  3-amino-2-oxopropyl phosphate + 1-deoxy-D-xylulose 5-phosphate = pyridoxine 5'-phosphate + phosphate + 2 H2O + H(+) [RHEA:15265]
